Organism: Brassica napus
Source: MapMan bin assignment (PLAZA 5.0)

Genes assigned to this bin (23):
C02p35600, A10p01180, C06p52370, A07p10090, C04p03300, C04p63890, A05p21250, C05p28840, C03p22380, C05p01200, C05p35850, C04p14480, C03p76330, A08p37690, A09p36480, C07p15570, C03p24920, A02p22190, A08p24750, A07p43700, A03p19180, A07p43690, A05p11120

MapMan bin: Phytohormone action > gibberellin > modification and degradation > gibberellin 2-oxidase (Ga2-Ox)
Identifier: 11.6.3.4
Parent bin: Phytohormone action > gibberellin > modification and degradation
